L-methionine biosynthesis via de novo pathway in Cryobacterium psychrophilum

Class: Amino-acid biosynthesis. Proteins placed by automatic annotation (unreviewed entries).

Sub-pathway: L-homoserine from L-aspartate
Step 1 of 3: aspartate kinase (EC 2.7.2.4). Genes: E3T53_05820 (A0A4Y8KQ82)
  L-aspartate + ATP = 4-phospho-L-aspartate + ADP [RHEA:23776]
Step 2 of 3: aspartate-semialdehyde dehydrogenase (EC 1.2.1.11). Genes: asd (E3T53_05815, A0A4Y8KTU3)
  L-aspartate 4-semialdehyde + phosphate + NADP(+) = 4-phospho-L-aspartate + NADPH + H(+) [RHEA:24284]
Step 3 of 3: homoserine dehydrogenase (EC 1.1.1.3). Genes: E3T53_11110 (A0A4Y8KLB1)
  L-homoserine + NAD(+) = L-aspartate 4-semialdehyde + NADH + H(+) [RHEA:15757]
  L-homoserine + NADP(+) = L-aspartate 4-semialdehyde + NADPH + H(+) [RHEA:15761]

Sub-pathway: L-methionine from L-homocysteine (MetE route)
Step 1 of 1: 5-methyltetrahydropteroyltriglutamate--homocysteine S-methyltransferase (EC 2.1.1.14). Genes: metE (E3T53_07105, A0A4Y8KPN0)
  5-methyltetrahydropteroyltri-L-glutamate + L-homocysteine = tetrahydropteroyltri-L-glutamate + L-methionine [RHEA:21196]

Sub-pathway: O-acetyl-L-homoserine from L-homoserine
Step 1 of 1: homoserine O-acetyltransferase (EC 2.3.1.31). Genes: metXA (E3T53_17175, A0A4Y8KI28)
  L-homoserine + acetyl-CoA = O-acetyl-L-homoserine + CoA [RHEA:13701]
